L-phenylalanine degradation in Caballeronia insecticola

Class: Amino-acid degradation. Proteins placed by automatic annotation (unreviewed entries).

Sub-pathway: acetoacetate and fumarate from L-phenylalanine
Step 4 of 6: homogentisate 1,2-dioxygenase (EC 1.13.11.5). Genes: hmgA (BRPE64_ACDS05420, R4WTU5)
  homogentisate + O2 = 4-maleylacetoacetate + H(+) [RHEA:15449]

Not placed at a step:
Other members. Genes: BRPE64_ACDS05430 (R4WWN8)
